# Ralgapa1
Organism: Mus musculus (translated from human by orthology)
Identifier: A0A1W2P712

Regulation collected from pathway and interaction resources:
Atm (Serine-protein kinase ATM) acts on Ralgapa1 [SPIKE; PMID 17525332]
Signalling regulators without a cited paper, each inhibits Ralgapa1: Akt3 [KEGG]
Foxp3 (Forkhead box protein P3) regulates transcription of Ralgapa1 [HTRIdb; PMID 20554955]